Clusters of the STRING functional association network
Organism: Anopheles epiroticus
Each line gives the genes, then the name.

A0A182P194 (Protein kinase domain-containing protein); A0A182P195 (Protein kinase domain-containing protein); A0A182P297 (Uncharacterized protein); A0A182P3J1 (Uncharacterized protein); A0A182P3J2 (Aa_trans domain-containing protein); A0A182P3Q0 (UDENN FLCN/SMCR8-type domain-containing protein); A0A182P5J9 (Aa_trans domain-containing protein); A0A182P5W9 (Uncharacterized protein); A0A182P7H0 (Uncharacterized protein); A0A182P7V6 (Uncharacterized protein); A0A182PA60 (Rab-GAP TBC domain-containing protein); A0A182PB14 (Uncharacterized protein); A0A182PB15 (Uncharacterized protein); A0A182PB16 (Uncharacterized protein); A0A182PBQ8 (Uncharacterized protein); A0A182PC30 (GTP-binding protein Rheb); A0A182PC46 (Aa_trans domain-containing protein); A0A182PCA8 (Aa_trans domain-containing protein); A0A182PCA9 (Aa_trans domain-containing protein); A0A182PDX3 (WD_REPEATS_REGION domain-containing protein); A0A182PHS2 (Uncharacterized protein); A0A182PJ92 (Aa_trans domain-containing protein); A0A182PJM1 (Tuberous sclerosis 2); A0A182PJP8 (Uncharacterized protein); A0A182PKN4 (Uncharacterized protein); A0A182PLZ1 (Uncharacterized protein); A0A182PMB2 (Serine/threonine-protein kinase TOR); A0A182PMZ7 (Tuberous sclerosis 1); A0A182PN42 (Uncharacterized protein); A0A182PNQ2 (Uncharacterized protein); A0A182PNQ5 (WD_REPEATS_REGION domain-containing protein); A0A182PPB3 (UDENN FNIP1/2-type domain-containing protein); A0A182PRB5 (Uncharacterized protein); A0A182PS10 (Uncharacterized protein); A0A182PSB2 (H15 domain-containing protein); A0A182PYF4 (Robl_LC7 domain-containing protein) -> Mixed, incl. mTORC1-mediated signalling, and Transmembrane amino acid transporter protein
A0A182P194 (Protein kinase domain-containing protein); A0A182P195 (Protein kinase domain-containing protein); A0A182P297 (Uncharacterized protein); A0A182P3J1 (Uncharacterized protein); A0A182P3Q0 (UDENN FLCN/SMCR8-type domain-containing protein); A0A182P5J9 (Aa_trans domain-containing protein); A0A182P5W9 (Uncharacterized protein); A0A182P7H0 (Uncharacterized protein); A0A182PA60 (Rab-GAP TBC domain-containing protein); A0A182PB14 (Uncharacterized protein); A0A182PB15 (Uncharacterized protein); A0A182PB16 (Uncharacterized protein); A0A182PBQ8 (Uncharacterized protein); A0A182PC30 (GTP-binding protein Rheb); A0A182PC46 (Aa_trans domain-containing protein); A0A182PDX3 (WD_REPEATS_REGION domain-containing protein); A0A182PHS2 (Uncharacterized protein); A0A182PJM1 (Tuberous sclerosis 2); A0A182PJP8 (Uncharacterized protein); A0A182PKN4 (Uncharacterized protein); A0A182PLZ1 (Uncharacterized protein); A0A182PMB2 (Serine/threonine-protein kinase TOR); A0A182PMZ7 (Tuberous sclerosis 1); A0A182PN42 (Uncharacterized protein); A0A182PNQ2 (Uncharacterized protein); A0A182PNQ5 (WD_REPEATS_REGION domain-containing protein); A0A182PPB3 (UDENN FNIP1/2-type domain-containing protein); A0A182PRB5 (Uncharacterized protein); A0A182PS10 (Uncharacterized protein); A0A182PSB2 (H15 domain-containing protein); A0A182PYF4 (Robl_LC7 domain-containing protein) -> Mixed, incl. mTORC1-mediated signalling, and TSC1-TSC2 complex
A0A182P5W9 (Uncharacterized protein); A0A182P7H0 (Uncharacterized protein); A0A182PA60 (Rab-GAP TBC domain-containing protein); A0A182PBQ8 (Uncharacterized protein); A0A182PC30 (GTP-binding protein Rheb); A0A182PDX3 (WD_REPEATS_REGION domain-containing protein); A0A182PJM1 (Tuberous sclerosis 2); A0A182PJP8 (Uncharacterized protein); A0A182PMB2 (Serine/threonine-protein kinase TOR); A0A182PMZ7 (Tuberous sclerosis 1); A0A182PN42 (Uncharacterized protein); A0A182PNQ2 (Uncharacterized protein); A0A182PNQ5 (WD_REPEATS_REGION domain-containing protein); A0A182PRB5 (Uncharacterized protein) -> Mixed, incl. TOR complex, and TSC1-TSC2 complex
A0A182P5W9 (Uncharacterized protein); A0A182PMB2 (Serine/threonine-protein kinase TOR); A0A182PNQ2 (Uncharacterized protein); A0A182PNQ5 (WD_REPEATS_REGION domain-containing protein); A0A182PRB5 (Uncharacterized protein) -> TORC2 complex
A0A182P7H0 (Uncharacterized protein); A0A182PA60 (Rab-GAP TBC domain-containing protein); A0A182PC30 (GTP-binding protein Rheb); A0A182PJM1 (Tuberous sclerosis 2); A0A182PMZ7 (Tuberous sclerosis 1) -> TSC1-TSC2 complex, and Regulation of TORC2 signaling
A0A182P297 (Uncharacterized protein); A0A182P3J1 (Uncharacterized protein); A0A182P3Q0 (UDENN FLCN/SMCR8-type domain-containing protein); A0A182PB14 (Uncharacterized protein); A0A182PB15 (Uncharacterized protein); A0A182PB16 (Uncharacterized protein); A0A182PHS2 (Uncharacterized protein); A0A182PKN4 (Uncharacterized protein); A0A182PPB3 (UDENN FNIP1/2-type domain-containing protein); A0A182PS10 (Uncharacterized protein); A0A182PSB2 (H15 domain-containing protein); A0A182PYF4 (Robl_LC7 domain-containing protein) -> Mixed, incl. Ragulator complex, and Gtr1/RagA G protein
A0A182P297 (Uncharacterized protein); A0A182P3J1 (Uncharacterized protein); A0A182PHS2 (Uncharacterized protein); A0A182PKN4 (Uncharacterized protein); A0A182PS10 (Uncharacterized protein); A0A182PSB2 (H15 domain-containing protein); A0A182PYF4 (Robl_LC7 domain-containing protein) -> Ragulator complex, and Gtr1/RagA G protein
A0A182P0E3 (Protein kinase domain-containing protein); A0A182P186 (Uncharacterized protein); A0A182P3X9 (Non-specific serine/threonine protein kinase); A0A182P567 (Uncharacterized protein); A0A182P579 (Protein kinase domain-containing protein); A0A182P7N3 (Protein kinase domain-containing protein); A0A182P8Q1 (Protein kinase domain-containing protein); A0A182PC28 (Uncharacterized protein); A0A182PCQ9 (Protein kinase domain-containing protein); A0A182PD92 (ETS domain-containing protein); A0A182PDX4 (Protein kinase domain-containing protein); A0A182PDX5 (Protein kinase domain-containing protein); A0A182PFV8 (Uncharacterized protein); A0A182PGR9 (Fork-head domain-containing protein); A0A182PGS0 (Fork-head domain-containing protein); A0A182PGS1 (Uncharacterized protein); A0A182PH36 (Uncharacterized protein); A0A182PH37 (Uncharacterized protein); A0A182PH38 (Uncharacterized protein); A0A182PH39 (Uncharacterized protein); A0A182PMA1 (Protein kinase domain-containing protein); A0A182PPQ3 (AMPKBI domain-containing protein); A0A182PPS2 (Uncharacterized protein); A0A182PU80 (Odorant receptor); A0A182PWZ6 (Protein kinase domain-containing protein); A0A240PKY3 (Uncharacterized protein) -> Mixed, incl. Nucleotide-activated protein kinase complex, and Pseudokinase tribbles family/serine-threonine-protein kinase 40
A0A182P0E3 (Protein kinase domain-containing protein); A0A182P186 (Uncharacterized protein); A0A182P3X9 (Non-specific serine/threonine protein kinase); A0A182P567 (Uncharacterized protein); A0A182P579 (Protein kinase domain-containing protein); A0A182P7N3 (Protein kinase domain-containing protein); A0A182P8Q1 (Protein kinase domain-containing protein); A0A182PCQ9 (Protein kinase domain-containing protein); A0A182PDX4 (Protein kinase domain-containing protein); A0A182PDX5 (Protein kinase domain-containing protein); A0A182PFV8 (Uncharacterized protein); A0A182PGR9 (Fork-head domain-containing protein); A0A182PGS0 (Fork-head domain-containing protein); A0A182PGS1 (Uncharacterized protein); A0A182PH36 (Uncharacterized protein); A0A182PH37 (Uncharacterized protein); A0A182PH38 (Uncharacterized protein); A0A182PH39 (Uncharacterized protein); A0A182PMA1 (Protein kinase domain-containing protein); A0A182PPQ3 (AMPKBI domain-containing protein); A0A182PWZ6 (Protein kinase domain-containing protein) -> Mixed, incl. Nucleotide-activated protein kinase complex, and Regulation of localization of FOXO transcription factors
A0A182P0E3 (Protein kinase domain-containing protein); A0A182P3X9 (Non-specific serine/threonine protein kinase); A0A182P567 (Uncharacterized protein); A0A182P579 (Protein kinase domain-containing protein); A0A182P7N3 (Protein kinase domain-containing protein); A0A182P8Q1 (Protein kinase domain-containing protein); A0A182PCQ9 (Protein kinase domain-containing protein); A0A182PDX4 (Protein kinase domain-containing protein); A0A182PDX5 (Protein kinase domain-containing protein); A0A182PFV8 (Uncharacterized protein); A0A182PH36 (Uncharacterized protein); A0A182PH37 (Uncharacterized protein); A0A182PH38 (Uncharacterized protein); A0A182PH39 (Uncharacterized protein); A0A182PMA1 (Protein kinase domain-containing protein); A0A182PPQ3 (AMPKBI domain-containing protein) -> Mixed, incl. Nucleotide-activated protein kinase complex, and Acrosomal vesicle
A0A182P0E3 (Protein kinase domain-containing protein); A0A182P3X9 (Non-specific serine/threonine protein kinase); A0A182P579 (Protein kinase domain-containing protein); A0A182P7N3 (Protein kinase domain-containing protein); A0A182P8Q1 (Protein kinase domain-containing protein); A0A182PCQ9 (Protein kinase domain-containing protein); A0A182PFV8 (Uncharacterized protein); A0A182PH36 (Uncharacterized protein); A0A182PH38 (Uncharacterized protein); A0A182PH39 (Uncharacterized protein); A0A182PPQ3 (AMPKBI domain-containing protein) -> Nucleotide-activated protein kinase complex, and Acrosomal vesicle
A0A182P3X9 (Non-specific serine/threonine protein kinase); A0A182PCQ9 (Protein kinase domain-containing protein); A0A182PH36 (Uncharacterized protein); A0A182PH39 (Uncharacterized protein); A0A182PPQ3 (AMPKBI domain-containing protein) -> Nucleotide-activated protein kinase complex
A0A182P186 (Uncharacterized protein); A0A182PGR9 (Fork-head domain-containing protein); A0A182PGS0 (Fork-head domain-containing protein); A0A182PGS1 (Uncharacterized protein); A0A182PWZ6 (Protein kinase domain-containing protein) -> Regulation of localization of FOXO transcription factors, and G2 Phase
A0A182NZQ7 (Uncharacterized protein); A0A182P129 (Uncharacterized protein); A0A182P282 (Uncharacterized protein); A0A182P283 (BRD4_CDT domain-containing protein); A0A182P2D6 (UPF0547 domain-containing protein); A0A182P2Z1 (Uncharacterized protein); A0A182P3X5 (JmjC domain-containing protein); A0A182P5L0 (Uncharacterized protein); A0A182P5L1 (Uncharacterized protein); A0A182P5L2 (Uncharacterized protein); A0A182P619 (Uncharacterized protein); A0A182P817 (Uncharacterized protein); A0A182P8J9 (Uncharacterized protein); A0A182P8T9 (Uncharacterized protein); A0A182P9G8 (Bromo domain-containing protein); A0A182P9H7 (Uncharacterized protein); A0A182P9Q6 (Uncharacterized protein); A0A182P9Q7 (ARID domain-containing protein); A0A182PAR5 (Uncharacterized protein); A0A182PBT4 (Uncharacterized protein); A0A182PBT5 (ARID domain-containing protein); A0A182PEE4 (Uncharacterized protein); A0A182PEK0 (GLTSCR1 domain-containing protein); A0A182PER4 (Uncharacterized protein); A0A182PFG7 (Uncharacterized protein); A0A182PGF0 (SWIB domain-containing protein); A0A182PI04 (JmjC domain-containing protein); A0A182PI47 (Uncharacterized protein); A0A182PI48 (Uncharacterized protein); A0A182PIB8 (Bin3-type SAM domain-containing protein); A0A182PJC3 (Uncharacterized protein); A0A182PJH7 (Uncharacterized protein); A0A182PJI0 (Uncharacterized protein); A0A182PJN0 (Uncharacterized protein); A0A182PJT9 (Uncharacterized protein); A0A182PKJ0 (HMG box domain-containing protein); A0A182PL36 (SWIB domain-containing protein); A0A182PNA1 (Uncharacterized protein); A0A182PP83 (SWIB domain-containing protein); A0A182PQ50 (Uncharacterized protein); A0A182PQA3 (Uncharacterized protein); A0A182PQD3 (ARID domain-containing protein); A0A182PQE7 (Uncharacterized protein); A0A182PR37 (Uncharacterized protein); A0A182PR88 (Uncharacterized protein); A0A182PS72 (CULT domain-containing protein); A0A182PUP3 (Uncharacterized protein); A0A182PWG4 (Acyl carrier protein) -> Mixed, incl. Brahma complex, and Insect cuticle protein
A0A182P129 (Uncharacterized protein); A0A182P2D6 (UPF0547 domain-containing protein); A0A182P3X5 (JmjC domain-containing protein); A0A182P5L0 (Uncharacterized protein); A0A182P5L1 (Uncharacterized protein); A0A182P5L2 (Uncharacterized protein); A0A182P619 (Uncharacterized protein); A0A182P8J9 (Uncharacterized protein); A0A182P8T9 (Uncharacterized protein); A0A182P9G8 (Bromo domain-containing protein); A0A182P9H7 (Uncharacterized protein); A0A182P9Q6 (Uncharacterized protein); A0A182P9Q7 (ARID domain-containing protein); A0A182PAR5 (Uncharacterized protein); A0A182PBT4 (Uncharacterized protein); A0A182PBT5 (ARID domain-containing protein); A0A182PEE4 (Uncharacterized protein); A0A182PEK0 (GLTSCR1 domain-containing protein); A0A182PFG7 (Uncharacterized protein); A0A182PGF0 (SWIB domain-containing protein); A0A182PI47 (Uncharacterized protein); A0A182PJC3 (Uncharacterized protein); A0A182PJH7 (Uncharacterized protein); A0A182PJI0 (Uncharacterized protein); A0A182PJT9 (Uncharacterized protein); A0A182PKJ0 (HMG box domain-containing protein); A0A182PL36 (SWIB domain-containing protein); A0A182PNA1 (Uncharacterized protein); A0A182PP83 (SWIB domain-containing protein); A0A182PQ50 (Uncharacterized protein); A0A182PQA3 (Uncharacterized protein); A0A182PQD3 (ARID domain-containing protein); A0A182PQE7 (Uncharacterized protein); A0A182PR37 (Uncharacterized protein); A0A182PR88 (Uncharacterized protein); A0A182PWG4 (Acyl carrier protein) -> Mixed, incl. Brahma complex, and SS18, N-terminal
A0A182P129 (Uncharacterized protein); A0A182P619 (Uncharacterized protein); A0A182P8J9 (Uncharacterized protein); A0A182P8T9 (Uncharacterized protein); A0A182P9G8 (Bromo domain-containing protein); A0A182P9H7 (Uncharacterized protein); A0A182P9Q6 (Uncharacterized protein); A0A182P9Q7 (ARID domain-containing protein); A0A182PAR5 (Uncharacterized protein); A0A182PEE4 (Uncharacterized protein); A0A182PEK0 (GLTSCR1 domain-containing protein); A0A182PFG7 (Uncharacterized protein); A0A182PGF0 (SWIB domain-containing protein); A0A182PJC3 (Uncharacterized protein); A0A182PJH7 (Uncharacterized protein); A0A182PJI0 (Uncharacterized protein); A0A182PJT9 (Uncharacterized protein); A0A182PKJ0 (HMG box domain-containing protein); A0A182PL36 (SWIB domain-containing protein); A0A182PNA1 (Uncharacterized protein); A0A182PP83 (SWIB domain-containing protein); A0A182PQ50 (Uncharacterized protein); A0A182PQA3 (Uncharacterized protein); A0A182PQD3 (ARID domain-containing protein); A0A182PQE7 (Uncharacterized protein); A0A182PR37 (Uncharacterized protein); A0A182PR88 (Uncharacterized protein); A0A182PWG4 (Acyl carrier protein) -> Mixed, incl. Brahma complex, and SS18, N-terminal
A0A182P129 (Uncharacterized protein); A0A182P619 (Uncharacterized protein); A0A182P8J9 (Uncharacterized protein); A0A182P8T9 (Uncharacterized protein); A0A182P9G8 (Bromo domain-containing protein); A0A182P9H7 (Uncharacterized protein); A0A182P9Q6 (Uncharacterized protein); A0A182P9Q7 (ARID domain-containing protein); A0A182PAR5 (Uncharacterized protein); A0A182PEE4 (Uncharacterized protein); A0A182PFG7 (Uncharacterized protein); A0A182PGF0 (SWIB domain-containing protein); A0A182PJH7 (Uncharacterized protein); A0A182PJI0 (Uncharacterized protein); A0A182PKJ0 (HMG box domain-containing protein); A0A182PL36 (SWIB domain-containing protein); A0A182PNA1 (Uncharacterized protein); A0A182PP83 (SWIB domain-containing protein); A0A182PQ50 (Uncharacterized protein); A0A182PQE7 (Uncharacterized protein); A0A182PR37 (Uncharacterized protein); A0A182PR88 (Uncharacterized protein); A0A182PWG4 (Acyl carrier protein) -> Brahma complex, and SS18, N-terminal
A0A182P129 (Uncharacterized protein); A0A182P8T9 (Uncharacterized protein); A0A182P9G8 (Bromo domain-containing protein); A0A182P9H7 (Uncharacterized protein); A0A182P9Q6 (Uncharacterized protein); A0A182P9Q7 (ARID domain-containing protein); A0A182PEE4 (Uncharacterized protein); A0A182PFG7 (Uncharacterized protein); A0A182PGF0 (SWIB domain-containing protein); A0A182PJH7 (Uncharacterized protein); A0A182PKJ0 (HMG box domain-containing protein); A0A182PL36 (SWIB domain-containing protein); A0A182PNA1 (Uncharacterized protein); A0A182PP83 (SWIB domain-containing protein); A0A182PQE7 (Uncharacterized protein); A0A182PR37 (Uncharacterized protein); A0A182PR88 (Uncharacterized protein); A0A182PWG4 (Acyl carrier protein) -> Brahma complex, and SWIB domain
A0A182P129 (Uncharacterized protein); A0A182P8T9 (Uncharacterized protein); A0A182P9G8 (Bromo domain-containing protein); A0A182P9Q7 (ARID domain-containing protein); A0A182PEE4 (Uncharacterized protein); A0A182PFG7 (Uncharacterized protein); A0A182PGF0 (SWIB domain-containing protein); A0A182PKJ0 (HMG box domain-containing protein); A0A182PL36 (SWIB domain-containing protein); A0A182PQE7 (Uncharacterized protein); A0A182PR37 (Uncharacterized protein); A0A182PR88 (Uncharacterized protein); A0A182PWG4 (Acyl carrier protein) -> Brahma complex
A0A182P9Q7 (ARID domain-containing protein); A0A182PFG7 (Uncharacterized protein); A0A182PKJ0 (HMG box domain-containing protein); A0A182PR88 (Uncharacterized protein); A0A182PWG4 (Acyl carrier protein) -> nBAF complex, and BRK domain
A0A182P0J9 (CLIP domain-containing serine protease); A0A182P6A4 (Peptidase S1 domain-containing protein); A0A182PAJ9 (Peptidase S1 domain-containing protein); A0A182PJH1 (Peptidase S1 domain-containing protein); A0A182PNA5 (Peptidase S1 domain-containing protein); A0A182PNG1 (Peptidase S1 domain-containing protein); A0A182PNU7 (Peptidase S1 domain-containing protein); A0A182PQS8 (Peptidase S1 domain-containing protein); A0A182PTT3 (Peptidase S1 domain-containing protein); A0A240PKA4 (Serine protease inhibitor (serpin) 3) -> Mixed, incl. Proteinase, regulatory CLIP domain superfamily, and Defense response to insect
A0A182P129 (Uncharacterized protein); A0A182P9G8 (Bromo domain-containing protein); A0A182PEE4 (Uncharacterized protein); A0A182PQE7 (Uncharacterized protein); A0A182PR37 (Uncharacterized protein) -> Brahma complex
A0A182PAJ9 (Peptidase S1 domain-containing protein); A0A182PJH1 (Peptidase S1 domain-containing protein); A0A182PNA5 (Peptidase S1 domain-containing protein); A0A182PTT3 (Peptidase S1 domain-containing protein); A0A240PKA4 (Serine protease inhibitor (serpin) 3) -> Mixed, incl. Defense response to insect, and Zymogen activation
A0A182NZQ7 (Uncharacterized protein); A0A182P282 (Uncharacterized protein); A0A182P283 (BRD4_CDT domain-containing protein); A0A182P2Z1 (Uncharacterized protein); A0A182P817 (Uncharacterized protein); A0A182PER4 (Uncharacterized protein); A0A182PI04 (JmjC domain-containing protein); A0A182PI48 (Uncharacterized protein); A0A182PIB8 (Bin3-type SAM domain-containing protein); A0A182PJN0 (Uncharacterized protein); A0A182PS72 (CULT domain-containing protein); A0A182PUP3 (Uncharacterized protein) -> Mixed, incl. P-TEFb complex binding, and Lysine-acetylated histone binding
A0A182NZQ7 (Uncharacterized protein); A0A182P2Z1 (Uncharacterized protein); A0A182P817 (Uncharacterized protein); A0A182PER4 (Uncharacterized protein); A0A182PIB8 (Bin3-type SAM domain-containing protein); A0A182PJN0 (Uncharacterized protein); A0A182PUP3 (Uncharacterized protein) -> Mixed, incl. 7SK snRNA binding, and RNA methyltransferase Bin3-like
A0A182P282 (Uncharacterized protein); A0A182P283 (BRD4_CDT domain-containing protein); A0A182PI04 (JmjC domain-containing protein); A0A182PI48 (Uncharacterized protein); A0A182PS72 (CULT domain-containing protein) -> Mixed, incl. CULT domain, and P-TEFb complex binding
A0A182P086 (Uncharacterized protein); A0A182P2H9 (PHD-type domain-containing protein); A0A182P2W1 (Uncharacterized protein); A0A182P656 (Uncharacterized protein); A0A182P6W6 (PHD-type domain-containing protein); A0A182P991 (Uncharacterized protein); A0A182PBF4 (ZP domain-containing protein); A0A182PBF5 (Uncharacterized protein); A0A182PDS6 (Uncharacterized protein); A0A182PDS7 (Uncharacterized protein); A0A182PET7 (Uncharacterized protein); A0A182PJI7 (Uncharacterized protein); A0A182PSX4 (Uncharacterized protein); A0A182PZ18 (Daxx-like protein) -> Mixed, incl. DNA translocase activity, and NURF complex
A0A182P086 (Uncharacterized protein); A0A182P2H9 (PHD-type domain-containing protein); A0A182P656 (Uncharacterized protein); A0A182P991 (Uncharacterized protein); A0A182PBF5 (Uncharacterized protein); A0A182PZ18 (Daxx-like protein) -> Mixed, incl. ATPase ARIP4-like, and PHD and RING finger domain-containing protein 1-like
A0A182P0J9 (CLIP domain-containing serine protease); A0A182P6A4 (Peptidase S1 domain-containing protein); A0A182PNG1 (Peptidase S1 domain-containing protein); A0A182PNU7 (Peptidase S1 domain-containing protein); A0A182PQS8 (Peptidase S1 domain-containing protein) -> Mixed, incl. Regulatory CLIP domain of proteinases, and Digestion
A0A182NZD0 (TPR_MLP1_2 domain-containing protein); A0A182P085 (Uncharacterized protein); A0A182P0B8 (Uncharacterized protein); A0A182P0B9 (GRIP domain-containing protein); A0A182P0H1 (Uncharacterized protein); A0A182P1W6 (C3H1-type domain-containing protein); A0A182P4A5 (RRM Nup35-type domain-containing protein); A0A182P4G9 (Uncharacterized protein); A0A182P4S0 (Uncharacterized protein); A0A182P4T2 (Uncharacterized protein); A0A182P7J8 (Uncharacterized protein); A0A182P8A0 (Uncharacterized protein); A0A182P9M9 (Uncharacterized protein); A0A182PA24 (Peptidase S59 domain-containing protein); A0A182PAR4 (Uncharacterized protein); A0A182PCE7 (Uncharacterized protein); A0A182PCL2 (NTF2 domain-containing protein); A0A182PFW3 (NTF2 domain-containing protein); A0A182PHJ0 (Uncharacterized protein); A0A182PJ31 (Uncharacterized protein); A0A182PJ32 (Uncharacterized protein); A0A182PJD9 (Nuclear pore complex protein Nup85); A0A182PJE8 (WD_REPEATS_REGION domain-containing protein); A0A182PJX9 (Uncharacterized protein); A0A182PK81 (Uncharacterized protein); A0A182PKA1 (Uncharacterized protein); A0A182PKK0 (Uncharacterized protein); A0A182PKT2 (Uncharacterized protein); A0A182PLJ9 (Uncharacterized protein); A0A182PMN0 (Uncharacterized protein); A0A182PN06 (Nuclear pore protein); A0A182PN52 (WD_REPEATS_REGION domain-containing protein); A0A182PNT8 (Uncharacterized protein); A0A182PPI3 (Uncharacterized protein); A0A182PQS3 (Uncharacterized protein); A0A182PSF0 (Uncharacterized protein); A0A182PSM0 (Nuclear pore complex protein); A0A182PU39 (Nsp1_C domain-containing protein); A0A182PUH6 (Uncharacterized protein); A0A182PV25 (Uncharacterized protein); A0A182PVN3 (Uncharacterized protein); A0A182PVN4 (Uncharacterized protein); A0A182PVT8 (RanBD1 domain-containing protein); A0A182PW11 (Uncharacterized protein); A0A182PYP9 (Uncharacterized protein); A0A240PKC2 (Uncharacterized protein); A0A240PKC5 (GH16 domain-containing protein) -> Transport of the SLBP independent Mature mRNA, and Nuclear transport factor 2 (NTF2) domain
A0A182NZD0 (TPR_MLP1_2 domain-containing protein); A0A182P085 (Uncharacterized protein); A0A182P0B8 (Uncharacterized protein); A0A182P0B9 (GRIP domain-containing protein); A0A182P1W6 (C3H1-type domain-containing protein); A0A182P4A5 (RRM Nup35-type domain-containing protein); A0A182P4G9 (Uncharacterized protein); A0A182P4S0 (Uncharacterized protein); A0A182P4T2 (Uncharacterized protein); A0A182P7J8 (Uncharacterized protein); A0A182P8A0 (Uncharacterized protein); A0A182P9M9 (Uncharacterized protein); A0A182PA24 (Peptidase S59 domain-containing protein); A0A182PAR4 (Uncharacterized protein); A0A182PCE7 (Uncharacterized protein); A0A182PCL2 (NTF2 domain-containing protein); A0A182PFW3 (NTF2 domain-containing protein); A0A182PHJ0 (Uncharacterized protein); A0A182PJ31 (Uncharacterized protein); A0A182PJ32 (Uncharacterized protein); A0A182PJD9 (Nuclear pore complex protein Nup85); A0A182PJE8 (WD_REPEATS_REGION domain-containing protein); A0A182PJX9 (Uncharacterized protein); A0A182PK81 (Uncharacterized protein); A0A182PKA1 (Uncharacterized protein); A0A182PKK0 (Uncharacterized protein); A0A182PKT2 (Uncharacterized protein); A0A182PMN0 (Uncharacterized protein); A0A182PN06 (Nuclear pore protein); A0A182PN52 (WD_REPEATS_REGION domain-containing protein); A0A182PNT8 (Uncharacterized protein); A0A182PPI3 (Uncharacterized protein); A0A182PQS3 (Uncharacterized protein); A0A182PSF0 (Uncharacterized protein); A0A182PSM0 (Nuclear pore complex protein); A0A182PU39 (Nsp1_C domain-containing protein); A0A182PUH6 (Uncharacterized protein); A0A182PVN3 (Uncharacterized protein); A0A182PVN4 (Uncharacterized protein); A0A182PVT8 (RanBD1 domain-containing protein); A0A182PW11 (Uncharacterized protein); A0A240PKC2 (Uncharacterized protein) -> Transport of the SLBP independent Mature mRNA, and Nuclear transport factor 2 (NTF2) domain
